AGORA2 Prevotella oulorum ATCC 43324, a genome-scale metabolic model of Prevotella oulorum ATCC 43324: subsystems with one or two reactions
Reactions are grouped by the subsystem they have in other AGORA2 strains.

Aminobenzoate degradation
- 4-nitrophenyl phosphate(2-) + Water => proton + hydrogenphosphate + 4-Hydroxynitrobenzene, p-Nitrophenol in the cytoplasm. 4-Nitrophenyl phosphate phosphohydrolase (EC 3.1.3.1, 3.1.3.2, 3.1.3.41), encoded by B5D19_RS04785 or B5D19_RS03940.

Pentose and glucuronate interconversions
- D-ribulose 5-phosphate(2-) <=> D-Arabinose 5-phosphate in the cytoplasm. arabinose-5-phosphate isomerase (EC 5.3.1.13), encoded by B5D19_RS09250.

Biotin metabolism
- L-alanine + proton + Pimeloyl-CoA <=> 8-Amino-7-oxononanoate + Carbon dioxide + Coenzyme A in the cytoplasm. 8-amino-7-oxononanoate synthase (EC 2.3.1.47), encoded by B5D19_RS06370.

Beta-alanine metabolism
- L-aspartate + proton => beta-alanine + Carbon dioxide in the cytoplasm. Aspartate 1-Decarboxylase (EC 4.1.1.11, 4.1.1.15), encoded by B5D19_RS10385.

Benzoate degradation
- 2-Carboxy-2,5-dihydro-5-oxofuran-2-acetate + proton => 5-Oxo-4,5-dihydrofuran-2-acetate + Carbon dioxide in the cytoplasm. 4-carboxymuconolactone decarboxylase (EC 4.1.1.44), encoded by B5D19_RS12710.

Nucleotide sugar metabolism
- dTTP + D-Glucose 1-phosphate + proton => dTDP-glucose(2-) + Diphosphate in the cytoplasm. Glucose-1-Phosphate Thymidylyltransferase (EC 2.7.7.24), encoded by B5D19_RS09295.
- dTDP-glucose(2-) => dTDP-4-dehydro-6-deoxy-alpha-D-glucose(2-) + Water in the cytoplasm. DTDPglucose 4, 6-Dehydratase (EC 4.2.1.46), encoded by B5D19_RS09345 or B5D19_RS04005.

Urea cycle
- L-Glutamate 5-semialdehyde => 1-Pyrroline-5-carboxylate + Water + proton in the cytoplasm. L-Glutamate 5-Semialdehyde Dehydratase (Spontaneous), no gene assigned.

tRNA Charging
- ATP + L-glutamate + tRNA (Glu) => AMP + L-Glutamyl-tRNA(Glu) + Diphosphate in the cytoplasm. Glutamyl-tRNA synthetase (EC 6.1.1.17), encoded by B5D19_RS10570.

Tetrahydrobiopterin metabolism
- GTP + Water => 7,8-dihydroneopterin 3-triphosphate(4-) + Formate + proton in the cytoplasm. GTP Cyclohydrolase I (EC 3.5.4.16), encoded by B5D19_RS05275.

Miscellaneous
- Carbon dioxide + Water <=> proton + Bicarbonate in the cytoplasm. Carboxylic Acid Dissociation (EC 4.2.1.1), encoded by B5D19_RS00585.

Nitrogen metabolism
- proton + Nitrous oxide + Nicotinamide adenine dinucleotide - reduced => Water + Nitrogen + Nicotinamide adenine dinucleotide in the cytoplasm. Nitrogen:(NAD) oxidoreductase (N2O-forming) (EC 1.7.2.4), encoded by B5D19_RS02945.

Unassigned
- proton + Oxaloacetate => Carbon dioxide + Pyruvate in the cytoplasm. Oxaloacetate Decarboxylase (EC 1.1.1.38, 1.1.1.40, 4.1.1.-, 4.1.1.3), encoded by B5D19_RS02725.

Glyoxylate and dicarboxylate metabolism
- 2-phosphonatoglycolate(3-) + Water => glycolate + hydrogenphosphate in the cytoplasm. Phosphoglycolate Phosphatase (EC 3.1.3.18), encoded by B5D19_RS06900.

Oxidative phosphorylation
- Water + Diphosphate => proton + 2 hydrogenphosphate in the cytoplasm. Inorganic Diphosphatase (EC 3.6.1.1), no gene assigned.
- Water + triphosphate(5-) => proton + hydrogenphosphate + Diphosphate in the cytoplasm. Inorganic Triphosphatase (EC 3.6.1.25), no gene assigned.

Heme synthesis
- 3 O2 + 2 Protoporphyrinogen IX => 6 Water + 2 Protoporphyrin in the cytoplasm. protoporphyrin hydrolase (EC 1.3.3.4), encoded by B5D19_RS01850.

Tryptophan metabolism
- N-(5-Phospho-D-ribosyl)anthranilate <=> 1-(2-Carboxyphenylamino)-1-deoxy-D-ribulose 5-phosphate in the cytoplasm. phosphoribosylanthranilate isomerase (EC 5.3.1.24), encoded by B5D19_RS05620.

Others
- Nicotinamide adenine dinucleotide phosphate + Protein dithiol <=> proton + Nicotinamide adenine dinucleotide phosphate - reduced + Protein disulfide in the cytoplasm. NADPH protein-disulfide oxidoreductase, encoded by B5D19_RS01980.
- Water + Peptide-L-methionine + Oxidized thioredoxin <=> Peptide-L-methionine (R)-S-oxide + Reduced thioredoxin in the cytoplasm. Peptide-methionine thioredoxin-disulfide S-oxidoreductase, encoded by B5D19_RS01960.

ROS detoxification
- 2 proton + 2 superoxide => Hydrogen peroxide + O2 in the cytoplasm. Superoxide Dismutase (EC 1.15.1.1), encoded by B5D19_RS09085.
- Hydrogen peroxide + Reduced thioredoxin => 2 Water + Oxidized thioredoxin in the cytoplasm. hydrogen peroxide reductase (thioredoxin) (EC 1.11.1.7), encoded by B5D19_RS12205 or B5D19_RS08170.

Thiamine metabolism
- ATP + Thiamin => AMP + proton + Thiamine diphosphate in the cytoplasm. Thiamin Pyrophosphokinase (Ec 2.7.6.2), encoded by B5D19_RS08080.
- ATP + Thiamin monophosphate => ADP + Thiamine diphosphate in the cytoplasm. thiamine-phosphate kinase (EC 2.7.4.16), encoded by B5D19_RS09155.

Sulfur metabolism
- proton + Nicotinamide adenine dinucleotide phosphate - reduced + Oxidized thioredoxin <=> Nicotinamide adenine dinucleotide phosphate + Reduced thioredoxin in the cytoplasm. Thioredoxin reductase (EC 1.8.1.9), encoded by B5D19_RS12030.

Tyrosine metabolism
- 2-Oxoglutarate + L-tyrosine <=> 3-(4-hydroxyphenyl)pyruvate + L-glutamate in the cytoplasm. Tyrosine Transaminase (EC 2.6.1.1, 2.6.1.5, 2.6.1.57, 2.6.1.9), encoded by B5D19_RS11755 or B5D19_RS11000.